Pathway: Pentose and glucuronate interconversions - Botrimarina mediterranea
KEGG pathway bmei00040
Organism: Botrimarina mediterranea (Prokaryotes > Bacteria > Planctomycetota > Botrimarina)
Derived from the reference map by orthology, which does not show that the pathway is active here.
Class: Metabolism > Carbohydrate metabolism

Reactions
  UDP-glucose <=> UDP-glucuronate. UDP-glucose + H2O + 2 NAD+ <=> UDP-glucuronate + 2 NADH + 2 H+ (R00286, EC 1.1.1.22). Catalysed by UDPglucose 6-dehydrogenase: tuaD (Spa11_42630).
  Xylitol <=> D-Xylulose. Xylitol + NAD+ <=> D-Xylulose + NADH + H+ (R01896, EC 1.1.1.9). Catalysed by D-xylulose reductase: Spa11_20300.
  D-Xylulose <=> D-Xylulose 5-phosphate. ATP + D-Xylulose <=> ADP + D-Xylulose 5-phosphate (R01639, EC 2.7.1.17). Catalysed by xylulokinase: xylB (Spa11_15170).
  D-Mannonate <=> 2-Dehydro-3-deoxy-D-gluconate. D-Mannonate <=> 2-Dehydro-3-deoxy-D-gluconate + H2O (R05606, EC 4.2.1.8). Catalysed by mannonate dehydratase: uxuA (Spa11_21370).
  L-Xylulose <=> L-Xylulose 1-phosphate. ATP + L-Xylulose <=> ADP + L-Xylulose 1-phosphate (R01902, EC 2.7.1.5). Catalysed by rhamnulokinase: rhaB (Spa11_23970).
  D-Xylose <=> D-Xylulose (R01432, EC 5.3.1.5). Catalysed by xylose isomerase: xylA_1 (Spa11_20890), xylA_2 (Spa11_23610).
  D-Tagaturonate <=> D-Fructuronate (R11624, EC 5.1.2.7). Catalysed by tagaturonate epimerase: Spa11_01560.
  D-Ribulose 5-phosphate <=> D-Xylulose 5-phosphate (R01529, EC 5.1.3.1). Catalysed by ribulose-phosphate 3-epimerase: rpe (Spa11_45070).
  D-Ribulose <=> D-Ribulose 5-phosphate. ATP + D-Ribulose <=> ADP + D-Ribulose 5-phosphate (R01526, EC 2.7.1.16). Catalysed by L-ribulokinase: araB (Spa11_38740).
  L-Arabinose <=> L-Ribulose (R01761, EC 5.3.1.4). Catalysed by L-arabinose isomerase: araA (Spa11_38720).
  L-Ribulose <=> L-Ribulose 5-phosphate. ATP + L-Ribulose <=> ADP + L-Ribulose 5-phosphate (R02439, EC 2.7.1.16). Catalysed by L-ribulokinase: araB.
  L-Ribulose 5-phosphate <=> D-Xylulose 5-phosphate (R05850, EC 5.1.3.4). Catalysed by L-ribulose-5-phosphate 4-epimerase: sgbE (Spa11_38730).
